One subsystem of EMBL GEMs Sanguibacteroides justesenii OUH 308042, a genome-scale metabolic model of Sanguibacteroides justesenii OUH 308042: 4 reactions and 4 genes.
The model file names no subsystems; reactions are grouped by the subsystem or pathway that their identifiers have in BiGG, VMH, KEGG or MetaCyc, so a group may be only a fragment of its pathway.

1. Adenylate kinase (Inorganic triphosphate), EC 2.7.4.3
   AMP + Inorganic triphosphate ⇌ ADP + Diphosphate  (cytosol)
   Genes: WP_041503818.1

2. CMP deaminase, EC 3.5.4.12
   CMP + H+ + H2O → Ammonium + UMP  (cytosol)
   Genes: WP_082027543.1

3. CTP synthase  NH3, EC 6.3.4.2
   ATP + Ammonium + UTP → ADP + CTP + 2 H+ + Phosphate  (cytosol)
   Genes: WP_041504158.1

4. 5-Methylcytosine aminohydrolase, EC 3.5.4.1
   H+ + H2O + 5-Methylcytosine ⇌ Ammonium + Thymine  (cytosol)
   Genes: WP_041505319.1

Subsystem: Nucleotide Metabolism